Organism: Kumtagia ephedrae. Proteins placed by automatic annotation (unreviewed entries).

Sub-pathway: L-threonine from L-aspartate
Step 1 of 5: aspartate kinase (EC 2.7.2.4). Genes: C7I84_27585 (A0A2P7RMB9)
  L-aspartate + ATP = 4-phospho-L-aspartate + ADP [RHEA:23776]
Step 2 of 5: aspartate-semialdehyde dehydrogenase (EC 1.2.1.11). Genes: asd (C7I84_28645, A0A2P7RJD1)
  L-aspartate 4-semialdehyde + phosphate + NADP(+) = 4-phospho-L-aspartate + NADPH + H(+) [RHEA:24284]
Step 4 of 5: homoserine kinase (EC 2.7.1.39). Genes: thrB (C7I84_07780, A0A2P7SJ52)
  L-homoserine + ATP = O-phospho-L-homoserine + ADP + H(+) [RHEA:13985]
Step 5 of 5: threonine synthase (EC 4.2.3.1). Genes: C7I84_07735 (A0A2P7SJ14)
  O-phospho-L-homoserine + H2O = L-threonine + phosphate [RHEA:10840]

Not placed at a step:
Other members. Genes: C7I84_00140 (A0A2P7SSX6)

Pathway: L-threonine biosynthesis (amino-acid biosynthesis) in Kumtagia ephedrae.
